# Cyanoamino acid metabolism - Rivularia sp. PCC 7116
KEGG pathway riv00460
Organism: Rivularia sp. PCC 7116 (Prokaryotes > Bacteria > Cyanobacteriota > Rivularia)
The steps and any description are KEGG's general ones. This genome's genes are matched to them by orthology.
Class: Metabolism > Metabolism of other amino acids

Reactions
L-Asparagine => L-Aspartate. L-Asparagine + H2O <=> L-Aspartate + Ammonia (R00485, EC 3.5.1.1). Catalysed by L-asparaginase: Riv7116_2683; L-asparaginase / beta-aspartyl-peptidase: Riv7116_0535.
3-Cyano-L-alanine => gamma-Glutamyl-beta-cyanoalanine. 3-Cyano-L-alanine + L-Glutamate <=> gamma-Glutamyl-beta-cyanoalanine + H2O (R03970, EC 2.3.2.2). Catalysed by gamma-glutamyltranspeptidase / glutathione hydrolase: Riv7116_5749.
3-Aminopropiononitrile => gamma-Glutamyl-beta-aminopropiononitrile. 3-Aminopropiononitrile + L-Glutamate <=> gamma-Glutamyl-beta-aminopropiononitrile + H2O (R03971, EC 2.3.2.2). Catalysed by gamma-glutamyltranspeptidase / glutathione hydrolase: Riv7116_5749.
Glycine <=> L-Serine. 5,10-Methylenetetrahydrofolate + Glycine + H2O <=> Tetrahydrofolate + L-Serine (R00945, EC 2.1.2.1). Catalysed by glycine hydroxymethyltransferase: Riv7116_4195.

Compounds on the reference map, across all species
Ammonia; Glycine; L-Aspartate; L-Serine; L-Phenylalanine; L-Tyrosine; L-Cysteine; L-Asparagine; L-Valine; Glutamate; L-Isoleucine; Formamide; Mandelonitrile; Prunasin; Hydrogen cyanide; Alanine; Linamarin; 3-Cyano-L-alanine; Acetone cyanohydrin; N-Hydroxy-L-tyrosine; (E)-2-Methylpropanal oxime; (S)-4-Hydroxymandelonitrile; (E)-4-Hydroxyphenylacetaldoxime; Dhurrin; 3-Aminopropiononitrile; gamma-Glutamyl-beta-cyanoalanine; alpha-Aminopropiononitrile; gamma-Amino-gamma-cyanobutanoate; gamma-Glutamyl-beta-aminopropiononitrile; Amygdalin; Lotaustralin; N,N-Dihydroxy-L-tyrosine; Phenylacetonitrile; (Z)-Phenylacetaldehyde oxime; (2R)-2-Hydroxy-2-methylbutanenitrile; (E)-2-Methylbutanal oxime; N-Hydroxy-L-phenylalanine; (E)-Phenylacetaldoxime; N,N-Dihydroxy-L-phenylalanine; N-Hydroxy-L-isoleucine; N,N-Dihydroxy-L-isoleucine; (Z)-2-Methylbutanal oxime; N-Hydroxy-L-valine; N,N-Dihydroxy-L-valine; (Z)-2-Methylpropanal oxime

Related pathways
Alanine, aspartate and glutamate metabolism; Glycine, serine and threonine metabolism; Cysteine and methionine metabolism; Valine, leucine and isoleucine biosynthesis; Tyrosine metabolism; Phenylalanine metabolism; beta-Alanine metabolism; Selenocompound metabolism; D-Amino acid metabolism; Glutathione metabolism; Nitrogen metabolism
